One subsystem of EMBL GEMs Saccharicrinis fermentans DSM 9555 JCM 21142, a genome-scale metabolic model of Saccharicrinis fermentans DSM 9555 JCM 21142: 13 reactions and 20 genes.
The model file names no subsystems; reactions are grouped by the subsystem or pathway that their identifiers have in BiGG, VMH, KEGG or MetaCyc, so a group may be only a fragment of its pathway.

1. Alanyl aminopeptidase (cys-gly), EC 3.4.13.18
   Cys-Gly + H2O => L-Cysteine + Glycine  (cytosol)
   Genes: WP_027472269.1 or WP_027473724.1 or WP_052343207.1

2. Cysteine synthase  Thiosulfate, EC 2.5.1.47, 2.5.1.49, 4.2.99.8
   O-Acetyl-L-serine + Reduced thioredoxin + Thiosulfate <=> Acetate + L-Cysteine + H+ + Sulfite + Oxidized thioredoxin  (cytosol)
   Genes: WP_027473539.1

3. Cysteine Desulfhydrase, EC 4.4.1.8
   L-Cysteine + H2O => Hydrogen sulfide + Ammonium + Pyruvate  (cytosol)
   Genes: WP_044213814.1

4. Cysteine synthase, EC 2.5.1.65
   O-Acetyl-L-serine + Hydrogen sulfide => Acetate + L-Cysteine + H+  (cytosol)
   Genes: WP_027471940.1 or WP_027472846.1

5. Cysteine transaminase, EC 2.6.1.3
   2-Oxoglutarate + L-Cysteine <=> L-Glutamate + Mercaptopyruvate  (cytosol)
   Genes: WP_027471981.1

6. Cysteine synthase, EC 2.5.1.47, 2.5.1.65
   O-Acetyl-L-serine + Hydrogen sulfide => Acetate + L-Cysteine  (cytosol)
   Genes: WP_027473539.1

7. Sulfite reductase  NADPH2, EC 1.8.1.2
   5 H+ + 3 NADPH + Sulfite => 3 H2O + Hydrogen sulfide + 3 NADP+  (cytosol)
   Genes: WP_027472843.1

8. Sulfate adenyltransferase, EC 2.7.7.4
   ATP + GTP + H2O + Sulfate => Adenosine 5'-phosphosulfate + GDP + Phosphate + Diphosphate  (cytosol)
   Genes: WP_027472125.1 or (WP_027470682.1 and WP_044212279.1)

9. Adenylyl-sulfate kinase, EC 2.7.1.25
   Adenosine 5'-phosphosulfate + ATP => ADP + H+ + 3'-Phosphoadenylyl sulfate  (cytosol)
   Genes: WP_027470847.1 or WP_027471781.1 or (WP_027470682.1 and WP_044212279.1)

10. Phosphoadenylyl-sulfate reductase (thioredoxin), EC 1.8.4.8
   3'-Phosphoadenylyl sulfate + Reduced thioredoxin => 2 H+ + Adenosine 3',5'-bisphosphate + Sulfite + Oxidized thioredoxin  (cytosol)
   Genes: WP_027472731.1

11. 3',5'-bisphosphate nucleotidase, EC 3.1.3.7
   H2O + Adenosine 3',5'-bisphosphate => AMP + Phosphate  (cytosol)
   Genes: WP_027471913.1 or WP_044212187.1 or WP_081735975.1

12. Serine O-acetyltransferase, EC 2.3.1.30
   Acetyl-CoA + L-Serine <=> O-Acetyl-L-serine + CoA  (cytosol)
   Genes: WP_027471161.1 or WP_052342917.1

13. O-acetyl-L-serine sulfhydrylase, EC 2.5.1.47
   O-Acetyl-L-serine + Thiosulfate => Acetate + S-Sulfo-L-cysteine  (cytosol)
   Genes: WP_027473539.1

Subsystem: Cysteine Metabolism